# Chromatin organisation > nucleosome remodeling > ALC1 chromatin remodeling complex

Organism: Trifolium pratense
Source: MapMan bin assignment (PLAZA 5.0)

Chromatin organisation > nucleosome remodeling > ALC1 chromatin remodeling complex > ATPase component ALC1 (1):
TPR.G39134

Identifier: 12.4.5
Parent bin: Chromatin organisation > nucleosome remodeling
Child terms with annotated genes: Chromatin organisation > nucleosome remodeling > ALC1 chromatin remodeling complex > ATPase component ALC1 (1)
